Organism: Vigna angularis
Source: PlantRegMap
Method: promoter scan with the factor's binding motif, no further support

Genes with the motif in their promoter (445):
Vang0002ss00740 Vang0002ss01280 Vang0002ss01670 Vang0004ss00890 Vang0004ss00900 Vang0005s00120 Vang0005s01380 Vang0005s01910 Vang0005s01960 Vang0010ss00720 Vang0010ss01380 Vang0010ss01580 Vang0010ss01720 Vang0010ss03230 Vang0011ss00280 Vang0013ss00900 Vang0017s00130 Vang0017s01030 Vang0021ss00720 Vang0021ss01360 Vang0021ss01570 Vang0021ss01620 Vang0022ss00240 Vang0022ss00380 Vang0022ss02010
Vang0022ss02350 Vang0022ss02380 Vang0022ss02520 Vang0022ss02620 Vang0022ss04160 Vang0022ss04650 Vang0022ss04720 Vang0026ss00110 Vang0027ss00090 Vang0029ss00110 Vang0029ss00770 Vang0032ss00040 Vang0032ss00140 Vang0032ss00320 Vang0032ss00540 Vang0032ss00560 Vang0032ss00830 Vang0032ss01380 Vang0032ss01880 Vang0032ss02360 Vang0033ss00540 Vang0033ss00830 Vang0033ss01730 Vang0038s00150 Vang0039ss00410
Vang0039ss01480 Vang0039ss01840 Vang0041s00060 Vang0045ss00020 Vang0045ss00340 Vang0045ss00580 Vang0051s00060 Vang0052ss00070 Vang0057s00390 Vang0057s00590 Vang0057ss00190 Vang0057ss00270 Vang0057ss00280 Vang0057ss00980 Vang0057ss01040 Vang0057ss01050 Vang0058ss00140 Vang0058ss00570 Vang0058ss00660 Vang0058ss00910 Vang0062ss00290 Vang0062ss00380 Vang0063ss00440 Vang0063ss00780 Vang0065s00440
Vang0065ss00050 Vang0069ss00210 Vang0069ss01110 Vang0069ss01350 Vang0069ss01830 Vang0069ss02020 Vang0070s00190 Vang0070s00690 Vang0070s00730 Vang0071ss00370 Vang0071ss00420 Vang0071ss00770 Vang0076s00560 Vang0082s00130 Vang0084s00240 Vang0084s00490 Vang0090s00070 Vang0103s00330 Vang0109s00030 Vang0109s00230 Vang0112s00130 Vang0126s00310 Vang0134s00380 Vang0145s00110 Vang0155s00160
Vang0162s00120 Vang0164s00170 Vang0164s00200 Vang0172s00100 Vang0174s00390 Vang0184s00010 Vang0184s00490 Vang0189s00190 Vang0190s00310 Vang0191s00070 Vang0198s00330 Vang01g00600 Vang01g01180 Vang01g01540 Vang01g01640 Vang01g02580 Vang01g02830 Vang01g03540 Vang01g04970 Vang01g05280 Vang01g05600 Vang01g06060 Vang01g06480 Vang01g07460 Vang01g07530
Vang01g07620 Vang01g09010 Vang01g09350 Vang01g10000 Vang01g10450 Vang01g10700 Vang01g11860 Vang01g13110 Vang01g13190 Vang01g13840 Vang01g14620 Vang01g14630 Vang01g14760 Vang01g15820 Vang01g16020 Vang01g16470 Vang01g17030 Vang01g17330 Vang01g17900 Vang0204s00310 Vang0205s00090 Vang0205s00100 Vang0206s00130 Vang0217s00340 Vang0221s00380
Vang0236s00140 Vang0250s00250 Vang0262s00090 Vang0262s00210 Vang0272s00120 Vang0273s00020 Vang0293s00110 Vang02g00640 Vang02g00810 Vang02g00930 Vang02g01150 Vang02g01910 Vang02g02150 Vang02g02380 Vang02g02860 Vang02g02930 Vang02g03200 Vang02g03510 Vang02g03760 Vang02g03960 Vang02g04780 Vang02g04910 Vang02g05790 Vang02g05990 Vang02g06340
Vang02g06970 Vang02g07180 Vang02g07390 Vang02g07450 Vang02g08230 Vang02g08400 Vang02g08450 Vang02g08840 Vang02g09600 Vang02g10070 Vang02g10500 Vang02g11040 Vang02g11440 Vang02g13160 Vang02g13440 Vang02g14420 Vang02g15480 Vang0308s00240 Vang0313s00100 Vang0313s00140 Vang0333s00050 Vang0335s00160 Vang0372s00050 Vang0372s00200 Vang0380s00080
Vang0388s00060 Vang0393s00110 Vang0393s00120 Vang0394s00050 Vang0394s00090 Vang0395s00050 Vang03g01620 Vang03g02290 Vang03g02600 Vang03g03130 Vang03g03400 Vang03g04870 Vang03g05220 Vang03g05320 Vang03g06200 Vang03g07620 Vang03g07860 Vang03g08250 Vang03g08880 Vang03g08990 Vang03g09540 Vang03g09740 Vang03g10330 Vang03g10750 Vang03g12430
Vang03g12440 Vang03g13100 Vang03g13170 Vang03g14580 Vang03g14860 Vang03g14870 Vang03g14990 Vang03g16390 Vang03g16610 Vang03g17020 Vang03g17580 Vang0429s00090 Vang0438s00020 Vang0441s00130 Vang0450s00090 Vang0453s00160 Vang0460s00060 Vang0471s00130 Vang0472s00090 Vang0481s00010 Vang04g00110 Vang04g01840 Vang04g02330 Vang04g03100 Vang04g04240
Vang04g05650 Vang04g06530 Vang04g06680 Vang04g06710 Vang04g06820 Vang04g07890 Vang04g08350 Vang04g08490 Vang04g11350 Vang04g11370 Vang04g11480 Vang04g12130 Vang04g12890 Vang04g13660 Vang04g14470 Vang04g14770 Vang04g15010 Vang04g15210 Vang04g15410 Vang04g16630 Vang04g16990 Vang04g17390 Vang04g17810 Vang0528s00050 Vang0530s00030
Vang0544s00050 Vang0551s00130 Vang0556s00080 Vang0562s00030 Vang0568s00050 Vang0577s00050 Vang0597s00050 Vang05g00020 Vang05g00850 Vang05g01910 Vang05g02160 Vang05g02710 Vang05g03100 Vang05g03710 Vang05g04100 Vang05g04760 Vang05g06250 Vang05g06870 Vang05g07780 Vang05g07950 Vang05g08160 Vang05g08560 Vang05g09010 Vang05g09850 Vang05g10260
Vang05g10470 Vang05g10480 Vang0615s00120 Vang0635s00050 Vang0643s00020 Vang0660s00050 Vang0661s00060 Vang0695s00010 Vang0699s00070 Vang06g00020 Vang06g00290 Vang06g00620 Vang06g00830 Vang06g00870 Vang06g01220 Vang06g03290 Vang06g03840 Vang06g03890 Vang06g04160 Vang06g04590 Vang06g04650 Vang06g04730 Vang06g04990 Vang06g05290 Vang06g05870
Vang06g06200 Vang06g06790 Vang06g09320 Vang06g09700 Vang06g09990 Vang06g11840 Vang06g11900 Vang06g11920 Vang06g13850 Vang06g15040 Vang06g15080 Vang06g15300 Vang06g17250 Vang06g17690 Vang06g19730 Vang06g20140 Vang06g20170 Vang06g20280 Vang06g21180 Vang06g22030 Vang06g23910 Vang06g24190 Vang06g24300 Vang06g24950 Vang06g25270
Vang06g25510 Vang06g25970 Vang0703s00010 Vang0795s00040 Vang07g01320 Vang07g01620 Vang07g01690 Vang07g02960 Vang07g03300 Vang07g03390 Vang07g03470 Vang07g04560 Vang07g04740 Vang07g04960 Vang07g06030 Vang07g06420 Vang07g07430 Vang0823s00040 Vang0835s00010 Vang0895s00030 Vang08g00300 Vang08g00400 Vang08g01390 Vang08g02110 Vang08g02640
Vang08g03210 Vang08g04730 Vang08g05350 Vang08g05650 Vang08g05980 Vang08g06850 Vang08g06930 Vang0923s00010 Vang0962s00010 Vang0972s00010 Vang09g01000 Vang09g01420 Vang09g01470 Vang09g02230 Vang09g03250 Vang09g03530 Vang09g03560 Vang09g05600 Vang09g05700 Vang09g06200 Vang09g07150 Vang09g07480 Vang09g07680 Vang09g07840 Vang09g07890
Vang09g08010 Vang09g08460 Vang1001s00030 Vang1044s00020 Vang10g00080 Vang10g02210 Vang1107s00010 Vang1154s00010 Vang1199s00030 Vang11g00320 Vang11g00610 Vang11g01900 Vang11g02140 Vang11g02600 Vang11g02770 Vang11g02890 Vang11g03330 Vang11g04460 Vang11g07180 Vang11g08190 Vang11g09960 Vang11g10680 Vang11g12480 Vang11g12700 Vang11g13110
Vang11g13470 Vang11g14330 Vang11g14760 Vang11g16090 Vang11g16500 Vang11g16780 Vang11g16860 Vang11g17140 Vang11g17330 Vang11g17580 Vang11g18040 Vang11g18610 Vang11g18840 Vang1384s00020 Vang1706s00010 Vang1790s00010 Vang1880s00010 Vang2331s00010 Vang2896s00010 Vang3074s00010

Regulon: Vang0057s00320 targets
